AGORA2 Clostridium nexile DSM 1787: Methionine and cysteine metabolism
Organism: Clostridium nexile DSM 1787
14 reactions and 23 genes.

reaction | equation | compartment | EC | gene rule | PMID
AHCYSNS_r: S-adenosylhomocysteine nucleosidase reversible | S-Adenosyl-L-homocysteine + Water ⇌ Adenine + S-Ribosyl-L-homocysteine | cytosol | 3.2.2.9 | 500632.7.peg.1814 or 500632.7.peg.3124 | -
RHCCE: S-ribosylhomocysteine cleavage enzyme | S-Ribosyl-L-homocysteine → 4,5-dihydroxy-2,3-pentanedione + L-homocysteine | cytosol | 4.4.1.21 | 500632.7.peg.2875 | -
AHSERL3: O-Acetyl-L-homoserine acetate-lyase | O-Acetyl-L-homoserine + Reduced thioredoxin + thiosulfate(2-) ⇌ Acetate + proton + L-homocysteine + Sulfite + Oxidized thioredoxin | cytosol | 2.5.1.49 | 500632.7.peg.1607 or 500632.7.peg.2581 | -
CYSS3r: cysteine synthase (Thiosulfate) | O-Acetyl-L-serine + Reduced thioredoxin + thiosulfate(2-) ⇌ Acetate + L-cysteine + proton + Sulfite + Oxidized thioredoxin | cytosol | 2.5.1.47 | 500632.7.peg.147 | -
CYSTS: Cystathionine Beta-Synthase | L-homocysteine + L-serine → L-cystathionine + Water | cytosol | 4.2.1.22 | 500632.7.147_5.peg | -
CYSTL: cystathionine b-lyase | L-cystathionine + Water → L-homocysteine + Ammonium + Pyruvate | cytosol | 4.4.1.8 | 500632.7.3332_18.peg | -
METS: Methionine Synthase | 5-Methyltetrahydrofolate + L-homocysteine → proton + L-methionine + 5,6,7,8-Tetrahydrofolate | cytosol | 2.1.1.13 | 500632.7.2788.peg | -
METAT: Methionine Adenosyltransferase | ATP + Water + L-methionine → S-Adenosyl-L-methionine + hydrogenphosphate + Diphosphate | cytosol | 2.5.1.6 | 500632.7.peg.1895 or 500632.7.peg.2990 or 500632.7.peg.3447 or 500632.7.peg.465 | -
AHSERL2: O-acetylhomoserine (thiol)-lyase | O-Acetyl-L-homoserine + Hydrogen sulfide → Acetate + proton + L-homocysteine | cytosol | 2.5.1.49 | 500632.7.1607.peg or 500632.7.2581.peg | -
HSST: homoserine O-succinyltransferase | L-homoserine + Succinyl-CoA → Coenzyme A + O-Succinyl-L-homoserine | cytosol | 2.3.1.46 | 500632.7.206.peg | -
SHSL2: O-succinylhomoserine lyase (H2S), irreversible | Hydrogen sulfide + O-Succinyl-L-homoserine → proton + L-homocysteine + Succinate | cytosol | 4.2.99.9 | 500632.7.peg.1607 or 500632.7.peg.2581 | -
SERATi: Serine acetyltransferase (EC 2.3.1.30) | Acetyl-CoA + L-serine → O-Acetyl-L-serine + Coenzyme A | cytosol | 2.3.1.30 | 500632.7.227_1.peg or 500632.7.2485_4.peg or 500632.7.3038_4.peg or 500632.7.454_4.peg or 500632.7.79_3.peg | -
CYSS: cysteine synthase | O-Acetyl-L-serine + Hydrogen sulfide → Acetate + L-cysteine + proton | cytosol | 2.5.1.47 | 500632.7.147_5.peg | -
r0060: L-Serine Ammonia-Lyase Ec:4.3.1.17 | L-serine → Ammonium + Pyruvate | cytosol | 4.3.1.17 | 500632.7.peg.2506 and 500632.7.peg.2507 | -